Organism: Pukyongia salina. Proteins placed by automatic annotation (unreviewed entries).

Member: 3-hydroxyacyl-CoA dehydrogenase (EC 1.1.1.35). Genes: C5O00_14395 (A0A2S0I050)
  a (3S)-3-hydroxyacyl-CoA + NAD(+) = a 3-oxoacyl-CoA + NADH + H(+) [RHEA:22432]

Pathway: fatty acid beta-oxidation (lipid metabolism) in Pukyongia salina.
